A KEGG organism pathway
Organism: Planococcus shenhongbingii (Prokaryotes > Bacteria > Bacilli > Planococcus)
Genes are placed on KEGG's reference pathway by orthology. The organism may not use every step.
Only part of this genome's gene assignments is listed here.

## Interactions and regulation (reference wiring, genes placed by orthology)
* Orthophosphate is linked to the complex of pstB + pstA + pstC (relation type not given).
* L-Glutamine is linked to the complex of QWY16_01945 [glnQ] + QWY16_01940 [glnP] + QWY16_01950 [glnH] (relation type not given).
* Orthophosphoric monoester is linked to the complex of phnC + phnE (relation type not given).
* Teichoic acid is linked to QWY16_14600 [tagH] (relation type not given).
* Alkanesulfonate is linked to QWY16_09295 [ssuB] (relation type not given).
* Spermidine/Putrescine is linked to the complex of QWY16_13455 [potA] + QWY16_13470 [potD] (relation type not given).
* Fe3+ is linked to QWY16_04320 [afuC]/QWY16_17895 [afuC] (relation type not given).
* L-Cystine is linked to the complex of QWY16_01045 [tcyC]/QWY16_04430 [tcyC]/QWY16_15770 [tcyC] + QWY16_01030 [tcyA]/QWY16_15760 [tcyA] (relation type not given).
* L-Cystine is linked to QWY16_17565 [tcyN] (relation type not given).
* L-Arginine/L-Lysine/L-Histidine is linked to QWY16_14230 [artR] (relation type not given).
* Maltose/Maltodextrin is linked to ugpC (relation type not given).
* Betaine/Choline/L-Proline is linked to the complex of QWY16_02350 [opuA]/QWY16_10770 [opuA] + QWY16_02355 [opuBD] (relation type not given).
* Galactose oligosaccharide/Cyclomaltodextrin/Maltodextrin is linked to ugpC (relation type not given).
* L-Valine/L-Leucine/L-Isoleucine is linked to QWY16_03105 [livF] (relation type not given).
* Melibiose/Raffinose/Isomaltotriose is linked to ugpC (relation type not given).
* Mannitol/D-Sorbitol is linked to ugpC (relation type not given).
* Sucrose/Maltose/alpha,alpha-Trehalose is linked to ugpC (relation type not given).
* Oligopeptide is linked to QWY16_13780 [oppF] (relation type not given).
* Nickel(2+) is linked to nikA (relation type not given).
* Cellobiose is linked to ugpC (relation type not given).
* alpha-1,5-L-Arabinobiose/alpha-1,5-L-Arabinotriose/alpha-1,5-L-Arabinotetraose is linked to ugpC (relation type not given).
* Chitobiose is linked to ugpC (relation type not given).
* D-Glucose/D-Mannose is linked to ugpC (relation type not given).
* Zinc cation is linked to the complex of QWY16_08370 [znuC] + QWY16_06710 [znuA] (relation type not given).
* D-Xylose is linked to xylF (relation type not given).
* AI-2/D-Ribose/D-Xylose is linked to the complex of gguA/QWY16_04660 [rbsA] + QWY16_03015 [rbsB]/QWY16_04655 [rbsB] (relation type not given).
* sn-Glycerol 3-phosphate is linked to QWY16_17380 [ugpC] (relation type not given).

## Genes
* QWY16_03105: ABC transporter ATP-binding protein [K01996]
* QWY16_04320: ABC transporter ATP-binding protein [K02010; EC 7.2.2.7]
* QWY16_17895: ABC transporter ATP-binding protein [K02010; EC 7.2.2.7]
* pstB (QWY16_08440): (GenBank) phosphate ABC transporter ATP-binding protein PstB [K02036; EC 7.3.2.1]
* pstC (QWY16_08430): phosphate transport system permease protein [K02037]
* pstA (QWY16_08435): phosphate transport system permease protein [K02038]
* phnC (QWY16_18180): (GenBank) phosphonate ABC transporter ATP-binding protein [K02041; EC 7.3.2.2]
* phnC (QWY16_18230): (GenBank) phosphonate ABC transporter ATP-binding protein [K02041; EC 7.3.2.2]
* phnE (QWY16_18175): phosphonate ABC transporter, permease protein PhnE [K02042]
* QWY16_01030: transporter substrate-binding domain-containing protein [K02424]
* QWY16_15760: amino acid ABC transporter substrate-binding protein [K02424]
* QWY16_17380: ABC transporter ATP-binding protein [K05816; EC 7.6.2.10]
* QWY16_02355: ABC transporter permease [K05846]
* QWY16_02350: betaine\/proline\/choline family ABC transporter ATP-binding protein [K05847; EC 7.6.2.9]
* QWY16_10770: ABC transporter ATP-binding protein [K05847; EC 7.6.2.9]
* rbsD (QWY16_16390): (GenBank) D-ribose pyranase [K06726; EC 5.4.99.62]
* QWY16_14600: ABC transporter ATP-binding protein [K09693; EC 7.5.2.4]
* ftsX (QWY16_13965): cell division transport system permease protein [K09811]
* ftsE (QWY16_13970): cell division transport system ATP-binding protein [K09812]
* QWY16_06710: zinc ABC transporter substrate-binding protein [K09815]
* QWY16_08370: metal ABC transporter ATP-binding protein [K09817; EC 7.2.2.20]
* QWY16_01045: amino acid ABC transporter ATP-binding protein [K10010; EC 7.4.2.1]
* QWY16_04430: amino acid ABC transporter ATP-binding protein [K10010; EC 7.4.2.1]
* QWY16_15770: amino acid ABC transporter ATP-binding protein [K10010; EC 7.4.2.1]
* QWY16_01950: transporter substrate-binding domain-containing protein [K10036]
* QWY16_01940: amino acid ABC transporter permease [K10037]
* QWY16_01945: amino acid ABC transporter ATP-binding protein [K10038; EC 7.4.2.1]
* ugpC (QWY16_09615): multiple sugar transport system ATP-binding protein [K10112; EC 7.5.2.-]
* ugpC (QWY16_17160): multiple sugar transport system ATP-binding protein [K10112; EC 7.5.2.-]
* QWY16_03015: substrate-binding domain-containing protein [K10439]
* QWY16_04655: substrate-binding domain-containing protein [K10439]
* QWY16_04660: sugar ABC transporter ATP-binding protein [K10441; EC 7.5.2.7]
* gguA (QWY16_16385): (GenBank) sugar ABC transporter ATP-binding protein [K10441; EC 7.5.2.7]
* xylF (QWY16_03030): D-xylose transport system substrate-binding protein [K10543]
* chvE (QWY16_03000): putative multiple sugar transport system substrate-binding protein [K10546]
* gguB (QWY16_03010): putative multiple sugar transport system permease protein [K10547]
* gguA (QWY16_03005): putative multiple sugar transport system ATP-binding protein [K10548; EC 7.5.2.-]
* QWY16_13780: ABC transporter ATP-binding protein [K10823]
* QWY16_13470: ABC transporter substrate-binding protein [K11069]
* QWY16_13455: ABC transporter ATP-binding protein [K11072; EC 7.6.2.11]
* QWY16_09295: ABC transporter ATP-binding protein [K15555; EC 7.6.2.14]
* nikA (QWY16_09730): nickel transport system substrate-binding protein [K15584]
* cydC (QWY16_02215): ATP-binding cassette, subfamily C, bacterial CydC [K16012]
* cydD (QWY16_02210): ATP-binding cassette, subfamily C, bacterial CydD [K16013]
* QWY16_17565: amino acid ABC transporter ATP-binding protein [K16960; EC 7.4.2.1]
* QWY16_01165: ABC transporter ATP-binding protein [K18104; EC 7.6.2.2]
* QWY16_03450: ABC transporter ATP-binding protein [K18887]
* QWY16_15920: ABC transporter ATP-binding protein [K18887]
* QWY16_05760: ABC transporter ATP-binding protein [K18889]
* QWY16_14230: amino acid ABC transporter ATP-binding protein [K23060; EC 7.4.2.1]

The pathway described above: ABC transporters - Planococcus shenhongbingii
KEGG pathway pshe02010
Class: Environmental Information Processing > Membrane transport
